Organism: Oryza sativa ssp. indica
Source: MapMan bin assignment (PLAZA 5.0)

Genes assigned to this bin (5):
OsR498G0306870000.01, OsR498G0409018800.01, OsR498G0511392000.01, OsR498G0612402300.01, OsR498G0917154500.01

MapMan bin: Lipid metabolism > lipid droplet-associated activities > lipid droplet structural protein (OLEOSIN/OLO)
Identifier: 5.9.2
Parent bin: Lipid metabolism > lipid droplet-associated activities
